Organism: Chondrus crispus

Inferred computationally, by protein orthology, from the curated rice pathway; names of forms and residue numbers follow that pathway's proteins.

Steps, following the curated links (steps without a link are placed after those that make their inputs):

1. 2-dehydro-3-deoxyphosphoheptonate aldolase
Inputs: D-erythrose-4-phosphate + H2O + PEP
Outputs: 3-deoxy-D-arabino-heptulosonate-7-phosphate + Pi
Compartment: plastid stroma
Catalyst: Homologues of phospho-2-dehydro-3-deoxyheptonate aldolase (LOC_OS03G27230.1), 3-deoxy-7-phosphoheptulonate synthase activity (EC 2.5.1.54)
Where:
  PEP = phosphonatoenolpyruvate
  3-deoxy-D-arabino-heptulosonate-7-phosphate = 7-phospho-2-dehydro-3-deoxy-D-arabino-heptonic acid
  Homologues of phospho-2-dehydro-3-deoxyheptonate aldolase (LOC_OS03G27230.1) = any of CHC_T00006973001, CHC_T00009474001, CHC_T00009382001
Leads to: step 2

2. 3-dehydroquinate synthase
Inputs: 3-deoxy-D-arabino-heptulosonate-7-phosphate
Outputs: 3DHQ + Pi
Compartment: plastid stroma
Catalyst: CHC_T00008976001, 3-dehydroquinate synthase activity (EC 4.2.3.4)
Where:
  3DHQ = 3-dehydroquinate
Leads to: step 3

3. 3-dehydroquinate dehydratase
Inputs: 3DHQ
Outputs: 3-dehydro-shikimate + H2O
Compartment: plastid stroma
Catalyst: CHC_T00007254001, 3-dehydroquinate dehydratase activity (EC 4.2.1.10)
Where:
  3-dehydro-shikimate = 3-dehydroshikimic acid
Leads to: step 4

4. Shikimate 5-dehydrogenase
Inputs: 3-dehydro-shikimate + NADPH
Outputs: SKM + NADP+
Compartment: plastid stroma
Catalyst: CHC_T00007254001, shikimate 3-dehydrogenase (NADP+) activity (EC 1.1.1.25)
Where:
  SKM = shikimic acid

5. Chorismate synthase
Inputs: 5-enolpyruvyl-shikimate-3-phosphate + Pi
Outputs: CRSM
Compartment: plastid stroma
Catalyst: CHC_T00008653001, chorismate synthase activity (EC 4.2.3.5)
Where:
  5-enolpyruvyl-shikimate-3-phosphate = 5-O-(1-carboxyvinyl)-3-phosphoshikimic acid
  CRSM = chorismic acid

Participating genes (6): CHC_T00006973001, CHC_T00007254001, CHC_T00008653001, CHC_T00008976001, CHC_T00009382001, CHC_T00009474001

Pathway: Chorismate biosynthesis
Plant Reactome R-CCR-1119430; GO: chorismate biosynthetic process (GO:0009423)

Part of: Amino acid biosynthesis